UMP biosynthesis via de novo pathway in Mycobacterium heckeshornense

Class: Pyrimidine metabolism. Proteins placed by automatic annotation (unreviewed entries).

Sub-pathway: (S)-dihydroorotate from bicarbonate
Step 1 of 3: carbamoyl-phosphate synthase (glutamine-hydrolyzing) (EC 6.3.5.5); glutaminase (EC 3.5.1.2). Genes: carA (MHEC_29710, A0A2G8B358)
  hydrogencarbonate + L-glutamine + 2 ATP + H2O = carbamoyl phosphate + L-glutamate + 2 ADP + phosphate + 2 H(+) [RHEA:18633]
  L-glutamine + H2O = L-glutamate + NH4(+) [RHEA:15889]
Step 1 of 3: carbamoyl-phosphate synthase (glutamine-hydrolyzing) (EC 6.3.5.5); carbamoyl-phosphate synthase (ammonia) (EC 6.3.4.16). Genes: carB (MHEC_29700, A0A2G8B344)
  hydrogencarbonate + L-glutamine + 2 ATP + H2O = carbamoyl phosphate + L-glutamate + 2 ADP + phosphate + 2 H(+) [RHEA:18633]
  hydrogencarbonate + NH4(+) + 2 ATP = carbamoyl phosphate + 2 ADP + phosphate + 2 H(+) [RHEA:18029]
Step 2 of 3: aspartate carbamoyltransferase (EC 2.1.3.2). Genes: pyrB (MHEC_29730, A0A2G8B371)
  carbamoyl phosphate + L-aspartate = N-carbamoyl-L-aspartate + phosphate + H(+) [RHEA:20013]
Step 3 of 3: dihydroorotase (EC 3.5.2.3). Genes: pyrC (MHEC_29720, A0A2G8B345)
  (S)-dihydroorotate + H2O = N-carbamoyl-L-aspartate + H(+) [RHEA:24296]

Sub-pathway: orotate from (S)-dihydroorotate (quinone route)
Step 1 of 1: dihydroorotate dehydrogenase (quinone) (EC 1.3.5.2). Genes: pyrD (MHEC_20720, A0A7R7GUE1)
  (S)-dihydroorotate + a quinone = orotate + a quinol [RHEA:30187]

Sub-pathway: UMP from orotate
Step 1 of 2: orotate phosphoribosyltransferase (EC 2.4.2.10). Genes: pyrE (MHEC_44420, A0A2G8BJY8)
  orotidine 5'-phosphate + diphosphate = orotate + 5-phospho-alpha-D-ribose 1-diphosphate [RHEA:10380]
Step 2 of 2: orotidine-5'-phosphate decarboxylase (EC 4.1.1.23). Genes: pyrF (MHEC_29690, A0A2G8B3J5)
  orotidine 5'-phosphate + H(+) = UMP + CO2 [RHEA:11596]
